DTTP biosynthesis in Salmo trutta

Class: Pyrimidine metabolism. Proteins placed by automatic annotation (unreviewed entries).

Member: thymidylate synthase (EC 2.1.1.45). Genes: TYMS (A0A673VVN6)
  dUMP + (6R)-5,10-methylene-5,6,7,8-tetrahydrofolate = 7,8-dihydrofolate + dTMP [RHEA:12104]
Other members. Genes: TYMS (A0A673YQX5)
